A KEGG organism pathway
Organism: Spirosoma pollinicola (Prokaryotes > Bacteria > Bacteroidota > Spirosoma)
Projected from a reference pathway through KEGG orthologs, so not all of it need apply to this organism.

## Reactions
- Cephalosporin C => Deacetylcephalosporin C. Cephalosporin C + H2O <=> Deacetylcephalosporin C + Acetate (R03062, EC 3.1.1.41). Catalysed by cephalosporin-C deacetylase: CWM47_33780.
- Penicillin => 6-Aminopenicillanate. Penicillin + H2O <=> Carboxylate + 6-Aminopenicillanate (R02170, EC 3.5.1.11). Catalysed by penicillin G amidase: CWM47_15240, CWM47_24840.
- Penicillin => Penicilloic acid. Penicillin + H2O <=> Penicilloic acid (R06363, EC 3.5.2.6). Catalysed by beta-lactamase class A: CWM47_10190, CWM47_18785.

This pathway is Penicillin and cephalosporin biosynthesis - Spirosoma pollinicola.
KEGG pathway spir00311
Class: Metabolism > Biosynthesis of other secondary metabolites

Penicillins (Penams) and cephalosporins (cephems) are beta-lactam antibiotics containing 6-aminopenicillanate (6-APA) and 7-aminocephalosporanate (7-ACA) nuclei, respectively. 6-APA and 7-ACA are key intermediates for a variety of semisynthetic penicillin and cephalosporin derivatives. Penicillins are produced only by fungi, while cephalosporins (including cephamycins) are produced by fungi and bacteria. Both antibiotics are synthesized from L-2-aminoadipate, L-cysteine and L-valine through a common pathway. It starts with the condensation of these three amino acids by the non-ribosomal peptide synthetase to form the tripeptide delta-(L-2-aminoadipyl)-L-cysteinyl-D-valine (ACV). The linear ACV tripeptide is then converted to bicyclic isopenicillin N by isopenicillin N synthase, in which the beta-lactam ring is formed. Isopenicillin N is the branch point of penicillin and cephalosporin pathways.
